L-histidine biosynthesis in Thermobaculum terrenum ATCC BAA-798

Class: Amino-acid biosynthesis. Proteins placed by automatic annotation (unreviewed entries).

Sub-pathway: L-histidine from 5-phospho-alpha-D-ribose 1-diphosphate
Step 1 of 9: ATP phosphoribosyltransferase (EC 2.4.2.17). Genes: hisG (Tter_0658, D1CF69)
  1-(5-phospho-beta-D-ribosyl)-ATP + diphosphate = 5-phospho-alpha-D-ribose 1-diphosphate + ATP [RHEA:18473]
Step 3 of 9: phosphoribosyl-AMP cyclohydrolase (EC 3.5.4.19); phosphoribosyl-ATP diphosphatase (EC 3.6.1.31). Genes: hisI (Tter_0665, D1CF76)
  1-(5-phospho-beta-D-ribosyl)-5'-AMP + H2O = 1-(5-phospho-beta-D-ribosyl)-5-[(5-phospho-beta-D-ribosylamino)methylideneamino]imidazole-4-carboxamide [RHEA:20049]
  1-(5-phospho-beta-D-ribosyl)-ATP + H2O = 1-(5-phospho-beta-D-ribosyl)-5'-AMP + diphosphate + H(+) [RHEA:22828]
Step 4 of 9: 1-(5-phosphoribosyl)-5-[(5-phosphoribosylamino)methylideneamino]imidazole-4-carboxamide isomerase (EC 5.3.1.16). Genes: hisA (Tter_0663, D1CF74)
  1-(5-phospho-beta-D-ribosyl)-5-[(5-phospho-beta-D-ribosylamino)methylideneamino]imidazole-4-carboxamide = 5-[(5-phospho-1-deoxy-D-ribulos-1-ylimino)methylamino]-1-(5-phospho-beta-D-ribosyl)imidazole-4-carboxamide [RHEA:15469]
Step 5 of 9: imidazole glycerol-phosphate synthase (EC 4.3.2.10). Genes: hisF (Tter_0664, D1CF75)
  5-[(5-phospho-1-deoxy-D-ribulos-1-ylimino)methylamino]-1-(5-phospho-beta-D-ribosyl)imidazole-4-carboxamide + L-glutamine = D-erythro-1-(imidazol-4-yl)glycerol 3-phosphate + 5-amino-1-(5-phospho-beta-D-ribosyl)imidazole-4-carboxamide + L-glutamate + H(+) [RHEA:24793]
Step 5 of 9: imidazole glycerol-phosphate synthase (EC 4.3.2.10); glutaminase (EC 3.5.1.2). Genes: hisH (Tter_0662, D1CF73)
  5-[(5-phospho-1-deoxy-D-ribulos-1-ylimino)methylamino]-1-(5-phospho-beta-D-ribosyl)imidazole-4-carboxamide + L-glutamine = D-erythro-1-(imidazol-4-yl)glycerol 3-phosphate + 5-amino-1-(5-phospho-beta-D-ribosyl)imidazole-4-carboxamide + L-glutamate + H(+) [RHEA:24793]
  L-glutamine + H2O = L-glutamate + NH4(+) [RHEA:15889]
Step 6 of 9: imidazoleglycerol-phosphate dehydratase (EC 4.2.1.19). Genes: hisB (Tter_0661, D1CF72)
  D-erythro-1-(imidazol-4-yl)glycerol 3-phosphate = 3-(imidazol-4-yl)-2-oxopropyl phosphate + H2O [RHEA:11040]
Step 7 of 9: histidinol-phosphate transaminase (EC 2.6.1.9). Genes: hisC (Tter_0660, D1CF71)
  L-histidinol phosphate + 2-oxoglutarate = 3-(imidazol-4-yl)-2-oxopropyl phosphate + L-glutamate [RHEA:23744]
Step 8 of 9: histidinol-phosphatase (EC 3.1.3.15). Genes: Tter_1489 (D1CC80)
  L-histidinol phosphate + H2O = L-histidinol + phosphate [RHEA:14465]
Step 9 of 9: histidinol dehydrogenase (EC 1.1.1.23). Genes: hisD (Tter_0659, D1CF70)
  L-histidinol + 2 NAD(+) + H2O = L-histidine + 2 NADH + 3 H(+) [RHEA:20641]

Not placed at a step:
Member: histidine--tRNA ligase (EC 6.1.1.21). Genes: hisS (Tter_1240, D1CBI3)
  tRNA(His) + L-histidine + ATP = L-histidyl-tRNA(His) + AMP + diphosphate + H(+) [RHEA:17313]
